# Ccrl2
Organism: Mus musculus (translated from human by orthology)
Identifier: O35457
Protein name: C-C chemokine receptor-like 2

Regulation collected from pathway and interaction resources:
- Ccl19 (C-C motif chemokine 19) activates Ccrl2 [CellPhoneDB, CellTalkDB, Fantom5, Guide2Pharma, ICELLNET, InnateDB, KEGG, Ramilowski2015, connectomeDB2020, iTALK, scConnect; PMID 20002784, 22633458]
- Rarres2 acts on Ccrl2 [CellPhoneDB, CellTalkDB, Cellinker, Fantom5, ICELLNET, Ramilowski2015, STRING, connectomeDB2020, iTALK; PMID 18794339, 14675762]
- Signalling regulators without a cited paper, each activates Ccrl2: Ccl1, Ccl11, Ccl21a, Ccl21b, Ccl25, Ccl7, Scyl1 [KEGG]
- Ar (Androgen receptor) regulates transcription of Ccrl2 [HTRIdb; PMID 20610535]
- Foxp3 (Forkhead box protein P3) regulates transcription of Ccrl2 [HTRIdb; PMID 20554955]
- Gata2 (Endothelial transcription factor GATA-2) induces transcription of Ccrl2 [DoRothEA-A, HOCOMOCO, ORegAnno, PAZAR, DoRothEA confidence A; PMID 22951020]